# Glycerophospholipid metabolism - Corynebacterium kutscheri
KEGG pathway cku00564
Organism: Corynebacterium kutscheri (Prokaryotes > Bacteria > Actinomycetota > Corynebacterium)
The steps and any description are KEGG's general ones. This genome's genes are matched to them by orthology.
Class: Metabolism > Lipid metabolism

[Reactions]
* Phosphatidate => CDP-diacylglycerol. CTP + Phosphatidate <=> Diphosphate + CDP-diacylglycerol (R01799, EC 2.7.7.41). Catalysed by phosphatidate cytidylyltransferase: cdsA (UL82_06515).
* sn-Glycero-3-phosphocholine => sn-Glycerol 3-phosphate + Choline. sn-Glycero-3-phosphocholine + H2O <=> Choline + sn-Glycerol 3-phosphate (R01030, EC 3.1.4.46). Catalysed by glycerophosphoryl diester phosphodiesterase: UL82_10095.
* sn-Glycerol 3-phosphate <=> Glycerone phosphate. sn-Glycerol 3-phosphate + NAD+ <=> Glycerone phosphate + NADH + H+ (R00842, EC 1.1.1.94). Catalysed by glycerol-3-phosphate dehydrogenase (NAD(P)+): gpsA (UL82_04350).
* 1-Acyl-sn-glycerol 3-phosphate => Phosphatidate. Phosphatidate + CoA <=> 1-Acyl-sn-glycerol 3-phosphate + Acyl-CoA (R02241, EC 2.3.1.51). Catalysed by 1-acyl-sn-glycerol-3-phosphate acyltransferase: UL82_07085.
* sn-Glycerol 3-phosphate <=> Glycerone phosphate. sn-Glycerol 3-phosphate + NADP+ <=> Glycerone phosphate + NADPH + H+ (R00844, EC 1.1.1.94). Catalysed by glycerol-3-phosphate dehydrogenase (NAD(P)+): gpsA.
* sn-Glycero-3-phosphoethanolamine => Ethanolamine + sn-Glycerol 3-phosphate. sn-Glycero-3-phosphoethanolamine + H2O <=> Ethanolamine + sn-Glycerol 3-phosphate (R01470, EC 3.1.4.46). Catalysed by glycerophosphoryl diester phosphodiesterase: UL82_10095.
* CDP-diacylglycerol => Phosphatidylglycerophosphate. CDP-diacylglycerol + sn-Glycerol 3-phosphate <=> CMP + Phosphatidylglycerophosphate (R01801, EC 2.7.8.5). Catalysed by CDP-diacylglycerol---glycerol-3-phosphate 3-phosphatidyltransferase: pgsA1 (UL82_05895), pgsA2 (UL82_06275).
* Phosphatidylglycerol => Cardiolipin. 2 Phosphatidylglycerol <=> Cardiolipin + Glycerol (R07390, EC 2.7.8.-). Catalysed by cardiolipin synthase A/B: UL82_09330.
